Folate biosynthesis in Dermacoccus nishinomiyaensis M25

Genome GCF_000725405.1 (Actinomycetota); 7 of 9 orthologous groups present.

- FolE, GTP cyclohydrolase I (COG0302; EC 3.5.4.16): HX89_RS12185 (WP_006944026.1, 197 aa)
- NIF3, GTP cyclohydrolase II (COG0327; EC 3.5.4.16): HX89_RS08640 (WP_038571100.1, 283 aa)
- FolB, Dihydroneopterin aldolase (COG1539; EC 4.1.2.25): HX89_RS12175 (WP_038569508.1, 323 aa)
- FolK, 7,8-dihydro-6-hydroxymethylpterin-pyrophosphokinase (COG0801; EC 2.7.6.3): HX89_RS12175 (WP_038569508.1, 323 aa)
- FolP, Dihydropteroate synthase (COG0294; EC 2.5.1.15): HX89_RS12180 (WP_235181947.1, 319 aa)
- FolC, Folylpolyglutamate synthase/Dihydrofolate synthase (COG0285; EC 6.3.2.12;EC 6.3.2.17): HX89_RS05220 (WP_081873618.1, 563 aa)
- FolA, Dihydrofolate reductase (COG0262; EC 1.5.1.3): HX89_RS05380 (WP_038567635.1, 165 aa)
Not found in this genome: FolE2 (COG1469), PhoA (COG1785)
